One subsystem of EMBL GEMs Micromonospora rhizosphaerae DSM 45431, a genome-scale metabolic model of Micromonospora rhizosphaerae DSM 45431: 9 reactions and 1 gene.
The model file names no subsystems; reactions are grouped by the subsystem or pathway that their identifiers have in BiGG, VMH, KEGG or MetaCyc, so a group may be only a fragment of its pathway.

1. FASm220
   3 H+ + (S)-Methylmalonyl-CoA + 2 Nicotinamide adenine dinucleotide phosphate - reduced + Arachidic acid => CO2 + Coenzyme A + H2O + 2 Nicotinamide adenine dinucleotide phosphate + Methyl behenic acid  (cytosol)
   Genes: WP_091337203.1

2. FASm240
   3 H+ + (S)-Methylmalonyl-CoA + 2 Nicotinamide adenine dinucleotide phosphate - reduced + Methyl behenic acid => CO2 + Coenzyme A + H2O + 2 Nicotinamide adenine dinucleotide phosphate + Dimethyl lignoceric acid  (cytosol)
   Genes: WP_091337203.1

3. FASm260
   3 H+ + (S)-Methylmalonyl-CoA + 2 Nicotinamide adenine dinucleotide phosphate - reduced + Dimethyl lignoceric acid => CO2 + Coenzyme A + H2O + 2 Nicotinamide adenine dinucleotide phosphate + Tri-methyl hexacosanoate  (cytosol)
   Genes: WP_091337203.1

4. FASm280
   3 H+ + (S)-Methylmalonyl-CoA + 2 Nicotinamide adenine dinucleotide phosphate - reduced + Tri-methyl hexacosanoate => CO2 + Coenzyme A + H2O + 2 Nicotinamide adenine dinucleotide phosphate + Tetra-methyl octacosanoate  (cytosol)
   Genes: WP_091337203.1

5. PDIMAS
   2 H+ + 2 Tetra-methyl octacosanoate + Phthiocerol A => 2 H2O + Phthiocerol dimycocerosate A (Mtb)  (cytosol)

6. PREPTHS
   14 H+ + 2 Malonyl-CoA + 2 (S)-Methylmalonyl-CoA + 10 Nicotinamide adenine dinucleotide phosphate - reduced + Eicosanoyl-ACP (n-C20:0) => 2 CO2 + 4 Coenzyme A + 5 H2O + 10 Nicotinamide adenine dinucleotide phosphate + Phthiocerol precursor bound ACP  (cytosol)

7. PREPHACPH
   H2O + Phthiocerol precursor bound ACP => Acyl carrier protein + H+ + Phthiocerol precursor  (cytosol)

8. PHTHDLS
   H+ + Phthiocerol precursor => CO2 + Phthiodolone  (cytosol)

9. PHTHS
   S-Adenosyl-L-methionine + Nicotinamide adenine dinucleotide phosphate - reduced + Phthiodolone => S-Adenosyl-L-homocysteine + Nicotinamide adenine dinucleotide phosphate + Phthiocerol A  (cytosol)

Subsystem: Membrane Metabolism